Cationic antimicrobial peptide (CAMP) resistance - Collinsella stercoris
KEGG pathway cstc01503
Organism: Collinsella stercoris (Prokaryotes > Bacteria > Actinomycetota > Collinsella)
Projected from a reference pathway through KEGG orthologs, so not all of it need apply to this organism.
Class: Human Diseases > Drug resistance: antimicrobial

[Interactions and regulation (reference wiring, genes placed by orthology)]
LK434_05240 [dltD] binds dltB.
dltC binds D-Alanine.

[Genes]
dltA (LK434_05260): D-alanine--poly(phosphoribitol) ligase subunit DltA [K03367; EC 6.1.1.13]
dltB (LK434_05255): D-alanyl-lipoteichoic acid biosynthesis protein DltB [K03739]
dltC (LK434_05250): D-alanine--poly(phosphoribitol) ligase subunit DltC [K14188; EC 6.1.1.13]
LK434_05240: D-alanyl-lipoteichoic acid biosynthesis protein DltD [K03740]
